L-arabinose degradation via L-ribulose in Martelella radicis

Class: Carbohydrate degradation. Proteins placed by automatic annotation (unreviewed entries).

Sub-pathway: D-xylulose 5-phosphate from L-arabinose (bacterial route)
Step 1 of 3: L-arabinose isomerase (EC 5.3.1.4). Genes: araA (GGR30_000870, A0A7W6KGQ8)
  beta-L-arabinopyranose = L-ribulose [RHEA:14821]
